# Solute transport > carrier-mediated transport > CDF superfamily > CDF family > iron/zinc cation transporter (Fe/Zn-CDF)

Organism: Miscanthus sinensis
Source: MapMan bin assignment (PLAZA 5.0)

Genes assigned to this bin (2):
- Misin01G355800
- Misin02G346300

Identifier: 24.2.9.2.1
Parent bin: Solute transport > carrier-mediated transport > CDF superfamily > CDF family
